Pathway: IgSF CAM signaling - Echinops telfairi (small Madagascar hedgehog)
KEGG pathway etf04517
Organism: Echinops telfairi (small Madagascar hedgehog) (Eukaryotes > Animals > Mammals > other Eutheria)
Projected from a reference pathway through KEGG orthologs, so not all of it need apply to this organism.

Interactions and regulation (reference wiring, genes placed by orthology)
Key: -> activation, -| inhibition, => induced expression, =| repressed expression, --- binding, -+- dissociation, ..> indirect effect, -/- lost interaction, ... state change.
NRCAM --- NRCAM
NRCAM -> the complex of NRP2 + PLXNA4 group (PLXNA4, PLXNA2, PLXNA1, PLXNA3); ANK2/ANK3; EZR; KCNQ2/KCNQ3
ANK2/ANK3 --- SPTBN1 group (SPTBN1, SPTAN1, SPTBN2, 101645657 [SPTBN1_4_5])
EZR --- 101659333 [ACTB_G1]
F11R --- F11R
F11R -> AFDN; RAPGEF6/RAPGEF2; the complex of PARD3 + PARD6B/PARD6A/PARD6G + PRKCI; TJP1/TJP2
RAPGEF6/RAPGEF2 -> RAP1A group (RAP1A, RAP1B, 101641765 [RAP1B], 101664314 [RAP1B])
AFDN -> RAP1A group
NFASC --- NRCAM
CNTN1/CNTN2 --- NRCAM
GLDN --- NRCAM
NTN1 --- 101652384 [DCC]
101652384 [DCC] -> PTK2; NCK1; PAK1; PLCG1/PLCG2
PTK2 -> FYN/SRC
FYN/SRC -> RHOA
PLCG1/PLCG2 -> D-myo-Inositol 1,4,5-trisphosphate
PAK1 -> CDC42/101644037 [CDC42]; RAC1
NCK1 -> CDC42/101644037 [CDC42]; RAC1
NTN1 --- the complex of UNC5D group (UNC5D, UNC5A, UNC5C, UNC5B) + 101652384 [DCC]
the complex of UNC5D group + 101652384 [DCC] -> PTPN11
SRC -> the complex of UNC5D group + 101652384 [DCC] (phosphorylation)
PTK2 -> the complex of UNC5D group + 101652384 [DCC] (phosphorylation)
ITGA5/ITGB3 --- F11R
ITGAL/ITGB2 --- F11R
JAM2/JAM3 --- JAM2
JAM2 -> the complex of PARD3 + PARD6B/PARD6A/PARD6G + PRKCI; TJP1/TJP2
ITGA4/ITGB1 --- JAM2
JAM2/JAM3 --- JAM3
JAM3 -> the complex of PARD3 + PARD6B/PARD6A/PARD6G + PRKCI; TJP1/TJP2
CXADR --- JAM3
ITGAM/ITGB2 --- JAM3
L1CAM --- L1CAM
L1CAM -> KDR; FGFR1; the complex of NRP1 + PLXNA4 group; ANK2/ANK3; EZR; MAP2
MAP2 --- TUBA8 group (TUBA8, TUBAL3, TUBA4A, TUBB2A, TUBB4A, TUBB, TUBB1, TUBB3, TUBB6, 101640153 [TUBA], 101642837 [TUBA], 101651696 [TUBA], 101654715 [TUBA], 101660474 [TUBA], 101664407 [TUBA], 101660038 [TUBB])
CNTN1/CNTN2 --- L1CAM
GLDN --- NFASC
NFASC -> ANK2/ANK3; EZR; SCN8A
SLIT1/SLIT2 --- ROBO1/ROBO2
ROBO1/ROBO2 -> SRGAP1/SRGAP3/SRGAP2; ABL1
ROBO1/ROBO2 -| AKT2/AKT1/AKT3
ABL1 -| CTNNB1 (phosphorylation)
CTNNB1 --- CDH2
SRGAP1/SRGAP3/SRGAP2 -| CDC42/101644037 [CDC42]; RHOA
AKT2/AKT1/AKT3 -| GSK3B (phosphorylation)
GSK3B -| CTNNB1 (phosphorylation)
ROBO3 -> ROBO1/ROBO2
ITGB2/101657313 [ITGAX] --- JAM3
ITGA5/ITGB3 --- JAM3
IGSF5 --- IGSF5
IGSF5 -> MAGI1
JAML/JAM3 --- CXADR
CXADR -> TJP1; MPDZ; MAGI1; RAPGEF6
MAGI1 -> RAP1A group
RAPGEF6 -> RAP1A group
CXADR --- CXADR
NRCAM --- NFASC
the complex of CNTNAP1 + CNTN1 --- NFASC
SLIT2 --- ROBO2
ROBO2 -| NCK1
ROBO2 -> SRGAP1/SRGAP3/SRGAP2
SRGAP1/SRGAP3/SRGAP2 -| the complex of MYH9 group (MYH9, MYH11, MYH14, MYH10) + MYL9 group (MYL9, 101641066 [MYL12], 101648460 [MYL12], 101657522 [MYL12], 101662723 [MYL12], 101664547 [MYL12], 101647024 [MYL6], 101654102 [MYL6], 101664526 [MYL6])
NCK1 -> the complex of WASL + PAK4 group (PAK4, PAK1, PAK2, PAK3, PAK5, 101658717 [PAK6])
the complex of WASL + PAK4 group -> 101659333 [ACTB_G1]
NPHS1 -> NCK1
ESAM --- ESAM
ESAM -> MAGI1
CLMP --- CLMP
CLMP -> TJP1
JAML --- JAML
CXADR --- JAML
CNTN1 --- CNTN1
CNTN1 -> EPB41L2/EPB41L1/EPB41L3; FYN
EPB41L2/EPB41L1/EPB41L3 --- SPTAN1/SPTBN2
NFASC --- CNTN1
L1CAM --- CNTN1
NRCAM --- CNTN1
PTPRZ1 --- CNTN1
CNTN2 --- CNTN2
CNTN2 -> EPB41L2/EPB41L1/EPB41L3; KCNA1 group (KCNA1, KCNA2, KCNA4, KCNA6); LYN
CNTNAP1 -> CNTN1
SLIT2 --- the complex of ROBO1 + ROBO4
the complex of ROBO1 + ROBO4 -> UNC5D group; CDC42/101644037 [CDC42]; PXN; GIT1
UNC5D group -| KDR
GIT1 -| ARF6
ARF6 -> RAC1
PXN -| ARF6
CDC42/101644037 [CDC42] -> BAIAP2
BAIAP2 -> 101659333 [ACTB_G1] (indirect effect)
SLIT3 --- the complex of ROBO1 + ROBO4
ITGA4/ITGB1 --- JAML
PTPRD/PTPRF/PTPRS --- PTPRD/PTPRF/PTPRS
PTPRD/PTPRF/PTPRS -> PPFIA4 group (PPFIA4, PPFIA2, PPFIA3, PPFIA1); the complex of CASKIN2/CASKIN1 + CASK; 101655181 [TRIO]
PPFIA4 group -> ERC1; RIMS1; GIT1; GRIP1/101638365 [GRIP]
101655181 [TRIO] -> RHOA; RAC1
LRFN5/LRFN4 --- PTPRD/PTPRF/PTPRS
LRRC4B --- PTPRD/PTPRF/PTPRS
LRRC4C --- PTPRF
NCAM1/NCAM2 --- CNTN2
L1CAM --- CNTN2
NRCAM --- CNTN2
APP/101649379 [APP] --- CNTN2
PTPRZ1 --- CNTN2
105979627 [CNTNAP2] -> CNTN2
NPHS1 --- NPHS1; KIRREL1/KIRREL2/KIRREL3
KIRREL1/KIRREL2/KIRREL3 -> CD2AP; TJP1; NCK1; the complex of PARD3 + PARD6B/PARD6A/PARD6G + PRKCI; CASK
NCK1 -> WASL (indirect effect)
WASL -> ARPC5L group (ARPC5L, ARPC5, ARPC4, ARPC3, ARPC1A, ARPC1B, ACTR3B, ACTR3, ACTR2, ARPC2, 101646513 [ARPC1A_B]) (indirect effect)
ARPC5L group -> 101659333 [ACTB_G1]
TJP1 -> MAGI1/MAGI2 (indirect effect)
MAGI1/MAGI2 -> 101659333 [ACTB_G1]
CD2AP -> NPHS2 (indirect effect)
NPHS2 -> TRPC6; 101659333 [ACTB_G1]
NPHS1 -> CD2AP; TJP1; the complex of PARD3 + PARD6B/PARD6A/PARD6G + PRKCI
KIRREL1/KIRREL2/KIRREL3 --- NPHS1; KIRREL1/KIRREL2/KIRREL3
101663738 [NTRK3] --- PTPRS
PTPRS -> CTNNB1 (dephosphorylation)
CTNNB1 --- CDH1
SLITRK1 group (SLITRK1, SLITRK5, SLITRK6, SLITRK2, 101661969 [SLITRK5]) --- PTPRS
IL1RAPL2/IL1RAPL1 --- PTPRD
PTPRD -> MTSS1/MTSS2
IL1RAP --- PTPRD
NLGN2 group (NLGN2, NLGN3, NLGN4X, NLGN1) --- PTPRD
MPZ --- MPZ
MPZ -> 101638635 [PMP2]; PMP22; MBP
FGA/FGB/FGG --- ICAM1
ICAM1 -> PRKCA/PRKCB/PRKCG (indirect effect) via Calcium cation
ICAM1 -> RHOA/RAC1 (indirect effect)
ICAM1 -> MSN/RDX/EZR; ACTN1/ACTN4
RHOA/RAC1 -> PTK2; BCAR1; PXN; MYLK group (MYLK, MYLK3, MYLK2, MYLK4) (indirect effect)
RHOA/RAC1 -> MSN/RDX/EZR; ACTN1/ACTN4
ACTN1/ACTN4 --- 101659333 [ACTB_G1]
MSN/RDX/EZR --- 101659333 [ACTB_G1]
PRKCA/PRKCB/PRKCG -> MAPK11 group (MAPK11, MAPK12, MAPK14, MAPK13); MAPK8/MAPK9/MAPK10; MAPK3/MAPK1 (indirect effect)
ITGAM/ITGB2 --- ICAM1; ICAM2
ICAM2 -> MSN/RDX/EZR; ACTN1/ACTN4
ITGAL/ITGB2 --- ICAM1; ICAM2; ICAM3
ICAM3 -> MSN/RDX/EZR; ACTN1/ACTN4
SLITRK1/SLITRK3/SLITRK2 --- PTPRD
NECTIN3/NECTIN1/NECTIN4 --- NECTIN1
NECTIN1 -> AFDN
AFDN -> LMO7; SSX2IP; ACTN1/ACTN4; SORBS1; VCL; CDC42/101644037 [CDC42]
SSX2IP -> 101659333 [ACTB_G1]
LMO7 -> 101659333 [ACTB_G1]
ACTN1/ACTN4 -> 101659333 [ACTB_G1]
CDC42/101644037 [CDC42] -> IQGAP1 (indirect effect)
RAP1A group -> IQGAP1 (indirect effect)
SORBS1 -> 101659333 [ACTB_G1]
VCL -> 101659333 [ACTB_G1]
CD96 --- NECTIN1
NECTIN3/NECTIN2 --- NECTIN2
NECTIN2 -> AFDN
TIGIT --- NECTIN2
GD1b/D-Galactosyl-N-acetyl-D-galactosaminyl-(N-acetylneuraminyl)-D-galactosyl-D-glucosylceramide/N-Acetylneuraminyl-D-galactosyl-N-acetyl-D-galactosaminyl-(N-acetylneuraminyl)-D-galactosyl-D-glucosylceramide --- MAG
MAG -> TUBA8 group; DYNLL1 group (DYNLL1, DYNLL2, 101648957 [DYNLL], 101654729 [DYNLL], 101662790 [DYNLL])
101662740 [CLEC4L_M] --- ICAM2; ICAM3
SLAMF1 --- SLAMF1
SLAMF1 -> SH2D1A; SH2D1B; PTPN6/PTPN11; INPP5D; CSK
SH2D1A -> FYN/LCK
FYN/LCK -> PRKCQ; INPP5D (phosphorylation)
INPP5D -> DOK1/DOK2 (indirect effect)
DOK1/DOK2 -> RASA1 (indirect effect)
SH2D1B -> FYN
FYN -> PLCG1/PLCG2 (phosphorylation)
PLCG1/PLCG2 -> Calcium cation (indirect effect)
PLCG1/PLCG2 -> MAPK3/MAPK1 (indirect effect)
CD244 --- CD48
CD48 -> SH2D1A; SH2D1B; PTPN6/PTPN11; INPP5D; CSK
CD226 --- NECTIN2
NECTIN3 group (NECTIN3, NECTIN1, NECTIN2, NECTIN4) --- NECTIN3
NECTIN3 -> AFDN
TIGIT --- NECTIN3
NECTIN1/NECTIN4 --- NECTIN4
NECTIN4 -> AFDN
CADM4 group (CADM4, CADM1, CADM2, CADM3, NECTIN1) --- CADM3
CADM3 -> CASK; MPP3/PALS2; EPB41L2/EPB41L1/EPB41L3
MPP3/PALS2 -> 101659333 [ACTB_G1] (indirect effect)
CASK -> 101659333 [ACTB_G1] (indirect effect)
EPB41L2/EPB41L1/EPB41L3 -> 101659333 [ACTB_G1] (indirect effect)
CADM1 group (CADM1, CADM2, NECTIN3, CADM3) --- CADM1
CADM1 -> CASK; MPP3/PALS2; EPB41L2/EPB41L1/EPB41L3
CD2 --- CD48
LY9/101641385 [LY9] --- LY9/101641385 [LY9]
LY9/101641385 [LY9] -> SH2D1A; SH2D1B; PTPN6/PTPN11; INPP5D; CSK
CD48 --- CD244
CD244 -> SH2D1A; SH2D1B; PTPN6/PTPN11; INPP5D; CSK
CD84 --- CD84
CD84 -> SH2D1A; SH2D1B; PTPN6/PTPN11; INPP5D; CSK
SLAMF7 --- SLAMF7
SLAMF7 -> SH2D1A; SH2D1B; PTPN6/PTPN11; INPP5D; CSK
NECTIN2 --- CD226
CD226 -> the complex of ITGAL/ITGB2 + FYN; GRB2
GRB2 -> LCP2
GRB2 -> PIK3R1 group (PIK3R1, PIK3R2, PIK3CD, PIK3CA, PIK3CB, 101657368 [PIK3R1_2_3]) (indirect effect)
PIK3R1 group -> AKT2/AKT1/AKT3 (indirect effect)
AKT2/AKT1/AKT3 -| FOXO1 (phosphorylation)
LCP2 -> VAV3/VAV1/VAV2 (indirect effect)
VAV3/VAV1/VAV2 -> PLCG1/PLCG2 (indirect effect)
CD86 --- CD28
CD28 -> PIK3R1 group; GRB2
PIK3R1 group -> PDPK1 (indirect effect)
PDPK1 -> AKT2/AKT1/AKT3 (indirect effect)
NECTIN3/NECTIN2 --- TIGIT
TIGIT -> GRB2
GRB2 -> INPP5D
INPP5D -| MAP2K1/MAP2K2; PIK3R1 group; TRAF6 (indirect effect)
NECTIN1 --- CD96
CD96 -> GRB2

Genes
MYLK (101647140): myosin light chain kinase, smooth muscle isoform X1 [K00907; EC 2.7.11.18]
MYLK3 (101647217): myosin light chain kinase 3 isoform X1 [K00907; EC 2.7.11.18]
MYLK2 (101654866): myosin light chain kinase 2, skeletal/cardiac muscle [K00907; EC 2.7.11.18]
MYLK4 (101660330): myosin light chain kinase family member 4 [K00907; EC 2.7.11.18]
PIK3CD (101640675): phosphatidylinositol 4,5-bisphosphate 3-kinase catalytic subunit delta isoform [K00922; EC 2.7.1.153]
PIK3CA (101641853): phosphatidylinositol 4,5-bisphosphate 3-kinase catalytic subunit alpha isoform [K00922; EC 2.7.1.153]
PIK3CB (101654217): phosphatidylinositol 4,5-bisphosphate 3-kinase catalytic subunit beta isoform [K00922; EC 2.7.1.153]
PLCG1 (101651012): 1-phosphatidylinositol 4,5-bisphosphate phosphodiesterase gamma-1 [K01116; EC 3.1.4.11]
CTNNB1 (101656388): catenin beta-1 [K02105]
PIK3R1 (101655654): phosphatidylinositol 3-kinase regulatory subunit alpha isoform X1 [K02649]
101657368: phosphoinositide-3-kinase regulatory subunit alpha/beta/delta [K02649]
PIK3R2 (101659995): phosphatidylinositol 3-kinase regulatory subunit beta [K02649]
PRKCA (101638289): protein kinase C alpha type [K02677; EC 2.7.11.13]
GSK3B (101657537): glycogen synthase kinase-3 beta isoform X1 [K03083; EC 2.7.11.26]
INPP5D (101655525): phosphatidylinositol 3,4,5-trisphosphate 5-phosphatase 1 [K03084; EC 3.1.3.86]
TRAF6 (101658809): TNF receptor-associated factor 6 [K03175; EC 2.3.2.27]
FGA (101644913): fibrinogen alpha chain [K03903]
FGB (101644590): fibrinogen beta chain [K03904]
FGG (101645226): fibrinogen gamma chain isoform X2 [K03905]
PARD3 (101653959): partitioning defective 3 homolog [K04237]
RASA1 (101638369): LOW QUALITY PROTEIN: ras GTPase-activating protein 1 [K04352]
RAP1A (101661777): ras-related protein Rap-1A [K04353]
FGFR1 (101650479): fibroblast growth factor receptor 1 isoform X1 [K04362; EC 2.7.10.1]
GRB2 (101660259): growth factor receptor-bound protein 2 isoform X1 [K04364]
MAP2K1 (101650474): dual specificity mitogen-activated protein kinase kinase 1 [K04368; EC 2.7.12.2]
MAP2K2 (101643986): dual specificity mitogen-activated protein kinase kinase 2 [K04369; EC 2.7.12.2]
MAPK3 (101648971): mitogen-activated protein kinase 3 [K04371; EC 2.7.11.24]
MAPK1 (101661786): mitogen-activated protein kinase 1 [K04371; EC 2.7.11.24]
RAC1 (101644576): ras-related C3 botulinum toxin substrate 1 [K04392]
101644037: cell division control protein 42 homolog [K04393]
CDC42 (101647533): cell division control protein 42 homolog [K04393]
PAK1 (101645746): serine/threonine-protein kinase PAK 1 [K04409; EC 2.7.11.1]
PAK2 (101655687): serine/threonine-protein kinase PAK 2 [K04410; EC 2.7.11.1]
MAPK8 (101645489): mitogen-activated protein kinase 8 isoform X1 [K04440; EC 2.7.11.24]
MAPK9 (101653598): mitogen-activated protein kinase 9 isoform X1 [K04440; EC 2.7.11.24]
MAPK10 (101654493): mitogen-activated protein kinase 10 isoform X1 [K04440; EC 2.7.11.24]
MAPK11 (101653430): mitogen-activated protein kinase 11 [K04441; EC 2.7.11.24]
MAPK12 (101653940): mitogen-activated protein kinase 12 isoform X1 [K04441; EC 2.7.11.24]
MAPK14 (101656204): mitogen-activated protein kinase 14 isoform X1 [K04441; EC 2.7.11.24]
MAPK13 (101657745): mitogen-activated protein kinase 13 [K04441; EC 2.7.11.24]
AKT2 (101643102): RAC-beta serine/threonine-protein kinase [K04456; EC 2.7.11.1]
AKT1 (101649881): RAC-alpha serine/threonine-protein kinase [K04456; EC 2.7.11.1]
AKT3 (101655315): RAC-gamma serine/threonine-protein kinase isoform X1 [K04456; EC 2.7.11.1]
RHOA (101662299): transforming protein RhoA [K04513]
101649379: LOW QUALITY PROTEIN: amyloid-beta precursor protein-like [K04520]
APP (101656411): amyloid-beta precursor protein isoform X1 [K04520]
IL1RAP (101662924): interleukin 1 receptor accessory protein [K04723]
SCN8A (101660485): voltage-gated sodium channel type VIII alpha [K04840]
KCNA1 (101649265): potassium voltage-gated channel Shaker-related subfamily A member 1 [K04874]
KCNA2 (101639491): potassium voltage-gated channel Shaker-related subfamily A member 2 [K04875]
KCNA4 (101644053): potassium voltage-gated channel Shaker-related subfamily A member 4 [K04877]
KCNA6 (101648947): potassium voltage-gated channel subfamily A member 6 [K04879]
KCNQ2 (101641591): potassium voltage-gated channel KQT-like subfamily member 2 [K04927]
KCNQ3 (101651409): potassium voltage-gated channel KQT-like subfamily member 3 [K04928]
TRPC6 (101660573): short transient receptor potential channel 6 [K04969]
KDR (101643189): vascular endothelial growth factor receptor 2 isoform X1 [K05098; EC 2.7.10.1]
101663738: NT-3 growth factor receptor [K05101; EC 2.7.10.1]
IL1RAPL2 (101646811): interleukin 1 receptor accessory protein-like [K05170]
IL1RAPL1 (123522653): interleukin 1 receptor accessory protein-like [K05170]
CD86 (101640207): T-lymphocyte activation antigen CD86 isoform X1 [K05413]
BAIAP2 (101649303): brain-specific angiogenesis inhibitor 1-associated protein 2 isoform X1 [K05627]
MAGI2 (101640264): membrane-associated guanylate kinase, WW and PDZ domain-containing protein 2 [K05629]
MAGI1 (101656580): membrane-associated guanylate kinase, WW and PDZ domain-containing protein 1 isoform X14 [K05631]
CDH1 (101662126): cadherin-1 [K05689]
101659333: LOW QUALITY PROTEIN: actin, cytoplasmic 2-like [K05692]
PTPRF (101642321): receptor-type tyrosine-protein phosphatase F [K05695; EC 3.1.3.48]
PTPN6 (101662456): tyrosine-protein phosphatase non-receptor type 6 [K05697; EC 3.1.3.48]
ACTN1 (101641688): alpha-actinin-1 [K05699]
ACTN4 (101649676): alpha-actinin-4 isoform X5 [K05699]
VCL (101645821): vinculin isoform X2 [K05700]
TJP1 (101654621): tight junction protein ZO-1 [K05701]
AFDN (101651254): afadin isoform X1 [K05702]
FYN (101664321): tyrosine-protein kinase Fyn [K05703; EC 2.7.10.2]
SRC (101640115): proto-oncogene tyrosine-protein kinase Src isoform X1 [K05704; EC 2.7.10.2]
ITGAL (101663621): integrin alpha-L [K05718]
ITGB1 (101652501): integrin beta-1 isoform X2 [K05719]
PTK2 (101647889): focal adhesion kinase 1 isoform X12 [K05725; EC 2.7.10.2]
BCAR1 (101642973): breast cancer anti-estrogen resistance protein 1 isoform X2 [K05726]
CSK (101661545): tyrosine-protein kinase CSK [K05728; EC 2.7.10.4]
VAV3 (101638863): guanine nucleotide exchange factor VAV3 [K05730]
VAV1 (101639268): proto-oncogene vav [K05730]
VAV2 (101656425): guanine nucleotide exchange factor VAV2 [K05730]
PAK3 (101657127): serine/threonine-protein kinase PAK 3 isoform X3 [K05733; EC 2.7.11.1]
PAK4 (101640920): serine/threonine-protein kinase PAK 4 [K05734; EC 2.7.11.1]
101658717: serine/threonine-protein kinase PAK 6 [K05735; EC 2.7.11.1]
PAK5 (101646840): serine/threonine-protein kinase PAK 5 [K05736; EC 2.7.11.1]
GIT1 (101649412): ARF GTPase-activating protein GIT1 [K05737]
ARPC5L (101656758): actin-related protein 2/3 complex subunit 5-like protein [K05754]
ARPC5 (101659744): actin-related protein 2/3 complex subunit 5 [K05754]
ARPC4 (101642236): actin-related protein 2/3 complex subunit 4 [K05755]
ARPC3 (101659331): actin-related protein 2/3 complex subunit 3 [K05756]
101646513: actin-related protein 2/3 complex subunit 1A-like [K05757]
ARPC1A (101662442): actin-related protein 2/3 complex subunit 1A [K05757]
ARPC1B (101662763): actin-related protein 2/3 complex subunit 1B [K05757]
ARPC2 (101659096): actin-related protein 2/3 complex subunit 2 [K05758]
PXN (101653688): paxillin [K05760]
RDX (101647335): radixin [K05762]
MSN (101646749): moesin [K05763]
LYN (101662820): tyrosine-protein kinase Lyn isoform X1 [K05854; EC 2.7.10.2]
LCK (101638066): tyrosine-protein kinase Lck [K05856; EC 2.7.10.2]
PLCG2 (101644253): 1-phosphatidylinositol 4,5-bisphosphate phosphodiesterase gamma-2 [K05859; EC 3.1.4.11]
PRKCI (101657098): protein kinase C iota type [K06069; EC 2.7.11.13]
NECTIN1 (101656725): nectin-1 [K06081]
LMO7 (101655465): LIM domain only protein 7 isoform X1 [K06084]
SSX2IP (101648825): afadin- and alpha-actinin-binding protein isoform X2 [K06085]
SORBS1 (101652912): sorbin and SH3 domain-containing protein 1 isoform X9 [K06086]
F11R (101643893): junctional adhesion molecule A [K06089]
PARD6B (101643668): partitioning defective 6 homolog beta [K06093]
PARD6A (101663083): partitioning defective 6 homolog alpha isoform X2 [K06093]
PARD6G (101664515): partitioning defective 6 homolog gamma [K06093]
MPDZ (101663935): multiple PDZ domain protein [K06095]
TJP2 (101653285): tight junction protein 2 [K06098]
CASK (101646424): peripheral plasma membrane protein CASK isoform X5 [K06103; EC 2.7.11.1]
SPTAN1 (101640413): spectrin alpha chain, non-erythrocytic 1 [K06114]
101645657: spectrin beta, non-erythrocytic 1/4/5 [K06115]
SPTBN1 (101651383): spectrin beta, non-erythrocytic 1/4/5 [K06115]
PDPK1 (101661509): 3-phosphoinositide-dependent protein kinase 1 [K06276; EC 2.7.11.1]
CD2 (101641261): T-cell surface antigen CD2 [K06449]
ITGAM (101657619): integrin alpha-M [K06461]
101657313: integrin alpha-X [K06462]
ITGB2 (101642606): integrin beta-2 [K06464]
CD28 (101643382): LOW QUALITY PROTEIN: T-cell-specific surface glycoprotein CD28 [K06470]
CD48 (101639502): CD48 antigen [K06479]
ITGA4 (101640152): integrin alpha-4 [K06483]
ITGA5 (101640652): integrin alpha-5 [K06484]
ICAM3 (101650516): intercellular adhesion molecule 3 [K06486]
ICAM1 (101651441): intercellular adhesion molecule 1 [K06490]
NCAM1 (101641664): neural cell adhesion molecule 1 [K06491]
NCAM2 (101654434): neural cell adhesion molecule 2 isoform X1 [K06491]
ITGB3 (101653361): integrin beta-3 [K06493]
CD84 (101638870): SLAM family member 5 [K06511]
CD96 (101654191): T-cell surface protein tactile [K06517]
ICAM2 (101659317): intercellular adhesion molecule 2 isoform X1 [K06523]
NECTIN2 (101659021): nectin-2 isoform X1 [K06531]
SLAMF1 (101652584): signaling lymphocytic activation molecule [K06536]
L1CAM (101653951): neural cell adhesion molecule L1 isoform X1 [K06550]
101662740: CD209 antigen-like protein C isoform X3 [K06563]
CD226 (101642238): CD226 antigen [K06567]
LY9 (101640762): LOW QUALITY PROTEIN: T-lymphocyte surface antigen Ly-9 [K06570]
101641385: T-lymphocyte surface antigen Ly-9-like [K06570]
CD244 (101641699): natural killer cell receptor 2B4 isoform X1 [K06582]
NECTIN3 (101653872): nectin-3 [K06592]
NECTIN4 (101654060): nectin-4 [K06593]
ABL1 (101659985): tyrosine-protein kinase ABL1 isoform X1 [K06619; EC 2.7.10.2]
NRP1 (101653019): neuropilin-1 isoform X2 [K06724]
SLAMF7 (101640137): SLAM family member 7 [K06733]
JAM2 (101655482): junctional adhesion molecule B [K06735]
CDH2 (101658779): cadherin-2 isoform X1 [K06736]
ROBO1 (101655045): roundabout, axon guidance receptor 1 [K06753]
ROBO2 (101638693): roundabout homolog 2 isoform X1 [K06754]
ROBO3 (101664286): roundabout, axon guidance receptor 3 [K06755]
NRCAM (101658885): neuronal cell adhesion molecule [K06756]
NFASC (101644425): neurofascin [K06757]
CNTN1 (101660392): contactin 1 [K06759]
CNTN2 (101644747): contactin 2 [K06760]
101652384: deleted in colorectal carcinoma [K06765]
MPZ (101659801): myelin protein zero [K06770]
MAG (101655195): myelin associated glycoprotein [K06771]
PTPRD (101661413): receptor-type tyrosine-protein phosphatase delta isoform X30 [K06777; EC 3.1.3.48]
PTPRS (101647481): receptor-type tyrosine-protein phosphatase S [K06778; EC 3.1.3.48]
CADM3 (101661577): cell adhesion molecule 3 [K06780]
CADM1 (101641663): cell adhesion molecule 1 [K06781]
CADM2 (101658671): cell adhesion molecule 2 [K06782]
CADM4 (101661654): cell adhesion molecule 4 [K06783]
ROBO4 (101664601): roundabout, axon guidance receptor 4 [K06784]
JAM3 (101654664): junctional adhesion molecule C [K06785]
IGSF5 (101651213): junctional adhesion molecule 4 [K06786]
ESAM (101663974): endothelial cell-selective adhesion molecule [K06787]
CXADR (101645870): coxsackievirus and adenovirus receptor [K06788]
CLMP (101640134): adipocyte-specific adhesion molecule [K06789]
NRP2 (101642851): neuropilin 2 [K06819]
PLXNA4 (101646373): plexin A [K06820]
PLXNA2 (101649890): plexin A [K06820]
PLXNA1 (101658247): plexin A [K06820]
PLXNA3 (101660223): plexin A [K06820]
SLIT1 (101655211): slit 1 [K06838]
SLIT2 (101653981): slit 2 [K06839]
NTN1 (101642291): netrin 1 [K06843]
SLIT3 (101647788): slit homolog 3 protein [K06850]
FOXO1 (101661221): forkhead box protein O1 [K07201]
PTPN11 (101642693): tyrosine-protein phosphatase non-receptor type 11 [K07293; EC 3.1.3.48]
LCP2 (101649022): lymphocyte cytosolic protein 2 [K07361]
NCK1 (101657243): NCK adaptor protein 1 [K07365]
101640153: tubulin alpha-1D chain [K07374]
101642837: tubulin alpha-3 chain [K07374]
101651696: LOW QUALITY PROTEIN: tubulin alpha-1C chain [K07374]
TUBA8 (101654209): tubulin alpha-8 chain [K07374]
101654715: tubulin alpha-1C chain-like [K07374]
101660474: tubulin alpha-4A chain [K07374]
TUBAL3 (101662276): tubulin alpha chain-like 3 [K07374]
TUBA4A (101663498): tubulin alpha-4A chain [K07374]
101664407: tubulin alpha-8 chain [K07374]
TUBB2A (101641139): tubulin beta-2A chain [K07375]
TUBB4A (101641475): LOW QUALITY PROTEIN: tubulin beta-4A chain [K07375]
TUBB (101649529): tubulin beta chain [K07375]
TUBB1 (101651329): tubulin beta-1 chain [K07375]
TUBB3 (101654809): tubulin beta-3 chain [K07375]
TUBB6 (101658886): tubulin beta-6 chain [K07375]
101660038: tubulin beta-4B chain [K07375]
NLGN2 (101650584): neuroligin [K07378]
NLGN3 (101655728): neuroligin [K07378]
NLGN4X (101659189): neuroligin [K07378]
NLGN1 (101664462): neuroligin [K07378]
CNTNAP1 (101664144): contactin-associated protein 1 [K07379]
105979627: contactin-associated protein-like 2 [K07380]
UNC5D (101646824): netrin receptor unc-5 [K07521]
UNC5A (101659050): netrin receptor unc-5 [K07521]
UNC5C (101661925): netrin receptor unc-5 [K07521]
UNC5B (101663491): netrin receptor unc-5 [K07521]
LRRC4C (101660069): netrin-G1 ligand [K07523]
SRGAP1 (101639506): SLIT-ROBO Rho GTPase activating protein [K07526]
SRGAP3 (101645506): SLIT-ROBO Rho GTPase activating protein [K07526]
SRGAP2 (101647289): SLIT-ROBO Rho GTPase activating protein [K07526]
101641765: ras-related protein Rap-1b [K07836]
RAP1B (101659498): ras-related protein Rap-1b [K07836]
101664314: ras-related protein Rap-1b-like [K07836]
ARF6 (101645468): ADP-ribosylation factor 6 [K07941]
SH2D1B (101664336): SH2 domain-containing protein 1B [K07989]
SH2D1A (101664377): SH2 domain-containing protein 1A [K07990]
EZR (101658452): ezrin [K08007]
RAPGEF2 (101644473): rap guanine nucleotide exchange factor 2 [K08018]
RAPGEF6 (101658088): Rap guanine nucleotide exchange factor 6 [K08020]
PTPRZ1 (101659628): receptor-type tyrosine-protein phosphatase zeta isoform X1 [K08114; EC 3.1.3.48]
101655181: triple functional domain protein isoform X1 [K08810; EC 2.7.11.1]
ANK2 (101650952): ankyrin-2 isoform X1 [K09255]
ANK3 (101648338): ankyrin-3 isoform X1 [K09259]
MYH9 (101640459): myosin-9 [K10352]
MYH11 (101644258): myosin-11 [K10352]
MYH14 (101661114): myosin-14 [K10352]
MYH10 (101664374): myosin-10 isoform X1 [K10352]
101648957: dynein light chain 1, cytoplasmic-like [K10418]
101654729: dynein light chain 1, cytoplasmic-like [K10418]
DYNLL1 (101659638): dynein light chain 1, cytoplasmic [K10418]
DYNLL2 (101662257): dynein light chain 2, cytoplasmic [K10418]
101662790: dynein light chain 1, cytoplasmic-like [K10418]
MAP2 (101649695): microtubule-associated protein 2 [K10430]
101647024: myosin light polypeptide 6-like [K12751]
101654102: myosin light polypeptide 6-like [K12751]
101664526: myosin light polypeptide 6 isoform X1 [K12751]
MYL9 (101664182): myosin regulatory light polypeptide 9 [K12755]
101641066: myosin regulatory light chain 12B-like isoform X1 [K12757]
101648460: myosin regulatory light chain 12B-like [K12757]
101657522: myosin regulatory light chain 12B-like [K12757]
101662723: myosin regulatory light chain 12B-like [K12757]
101664547: myosin regulatory light chain 12B [K12757]
CD2AP (101638516): CD2-associated protein [K13738]
DOK1 (101658396): docking protein 1 [K14752]
RIMS1 (101655476): regulating synaptic membrane exocytosis protein 1 [K15291]
ERC1 (101659020): ELKS/RAB6-interacting/CAST family member 1 [K16072]
TIGIT (101660156): T-cell immunoreceptor with Ig and ITIM domains [K16350]
LRFN4 (101650181): leucine-rich repeat and fibronectin type-III domain-containing protein 4 [K16357]
LRFN5 (101662830): leucine-rich repeat and fibronectin type-III domain-containing protein 5 [K16358]
LRRC4B (101664580): netrin-G3 ligand [K16360]
GLDN (101658269): gliomedin [K16364]
IQGAP1 (101651283): ras GTPase-activating-like protein IQGAP1 [K16848]
ACTR2 (101663740): actin-related protein 2 isoform X1 [K17260]
MBP (101661899): myelin basic protein isoform X3 [K17269]
PRKCQ (101653076): protein kinase C theta type [K18052; EC 2.7.11.13]
NPHS2 (101658482): podocin [K18268]
ACTR3B (101638364): actin-related protein 3B isoform X1 [K18584]
ACTR3 (101658709): actin-related protein 3 [K18584]
PMP22 (101650822): peripheral myelin protein 22 [K19289]
PRKCB (101657103): protein kinase C beta type [K19662; EC 2.7.11.13]
PRKCG (101651846): protein kinase C gamma type [K19663; EC 2.7.11.13]
MTSS1 (101652133): metastasis suppressor protein 1 [K20128]
MTSS2 (101653975): metastasis suppressor protein 1 [K20128]
DOK2 (101648980): docking protein 2 [K20234]
101638365: glutamate receptor-interacting protein [K20251]
GRIP1 (101662101): glutamate receptor-interacting protein [K20251]
CASKIN2 (101659636): CASK-interacting protein [K21952]
CASKIN1 (101664651): CASK-interacting protein [K21952]
WASL (101656077): neural Wiskott-Aldrich syndrome protein [K23612]
SPTBN2 (101643980): spectrin beta, non-erythrocytic 2 [K23932]
EPB41L2 (101659515): band 4.1-like protein 2 [K23961]
EPB41L1 (101662391): band 4.1-like protein 1 isoform X1 [K23961]
EPB41L3 (101662432): band 4.1-like protein 3 isoform X13 [K23961]
MPP3 (101638075): LOW QUALITY PROTEIN: MAGUK p55 subfamily member 3 [K24049]
NPHS1 (101660203): nephrin isoform X1 [K24496]
101638635: myelin P2 protein [K24977]
SLITRK1 (101659332): SLIT and NTRK-like protein 1 [K25832]
SLITRK2 (101648199): SLIT and NTRK-like protein 2 [K25833]
SLITRK3 (101654285): SLIT and NTRK-like protein 3 [K25834]
SLITRK5 (101657738): SLIT and NTRK-like protein 5 [K25836]
101661969: SLIT and NTRK-like protein 5 [K25836]
SLITRK6 (101658693): SLIT and NTRK-like protein 6 [K25837]
KIRREL1 (101650295): Kirrel/Neph family protein [K25874]
KIRREL2 (101658306): Kirrel/Neph family protein [K25874]
KIRREL3 (101661044): Kirrel/Neph family protein [K25874]
PPFIA4 (101638749): liprin-alpha [K26226]
PPFIA2 (101644324): liprin-alpha [K26226]
PPFIA3 (101648591): liprin-alpha [K26226]
PPFIA1 (101658194): liprin-alpha [K26226]
JAML (101657449): junctional adhesion molecule-like [K28137]
PALS2 (101641196): protein PALS2 isoform X2 [K28619]
